Organism: Cucumis sativus L.
Source: MapMan bin assignment (PLAZA 5.0)

Genes assigned to this bin (1):
- CsaV3_3G021130

MapMan bin: Cell cycle organisation > mitosis and meiosis > meiotic recombination > meiotic double strand break processing > MRE11-RAD50-NBS1 (MRN) complex > component NBS1
Identifier: 13.3.5.3.1.3
Parent bin: Cell cycle organisation > mitosis and meiosis > meiotic recombination > meiotic double strand break processing > MRE11-RAD50-NBS1 (MRN) complex
